Pyridoxine 5'-phosphate biosynthesis in Pluralibacter gergoviae

Class: Cofactor biosynthesis. Proteins placed by automatic annotation (unreviewed entries).

Sub-pathway: pyridoxine 5'-phosphate from D-erythrose 4-phosphate
Step 1 of 5: erythrose-4-phosphate dehydrogenase (EC 1.2.1.72). Genes: gapA (ABW06_17135, A0A089QZU7)
  D-erythrose 4-phosphate + NAD(+) + H2O = 4-phospho-D-erythronate + NADH + 2 H(+) [RHEA:12056]
Step 2 of 5: 4-phosphoerythronate dehydrogenase (EC 1.1.1.290). Genes: pdxB (ABW06_21575, A0A0F0VTS9)
  4-phospho-D-erythronate + NAD(+) = (R)-3-hydroxy-2-oxo-4-phosphooxybutanoate + NADH + H(+) [RHEA:18829]
Step 3 of 5: phosphoserine transaminase (EC 2.6.1.52). Genes: serC (ABW06_06625, A0A0J5L5P8)
  O-phospho-L-serine + 2-oxoglutarate = 3-phosphooxypyruvate + L-glutamate [RHEA:14329]
  4-(phosphooxy)-L-threonine + 2-oxoglutarate = (R)-3-hydroxy-2-oxo-4-phosphooxybutanoate + L-glutamate [RHEA:16573]
Step 4 of 5: 4-hydroxythreonine-4-phosphate dehydrogenase (EC 1.1.1.262). Genes: pdxA (ABW06_12025, A0A0J5LUP5)
  4-(phosphooxy)-L-threonine + NAD(+) = 3-amino-2-oxopropyl phosphate + CO2 + NADH [RHEA:32275]
Step 5 of 5: pyridoxine 5'-phosphate synthase (EC 2.6.99.2). Genes: pdxJ (ABW06_16250, A0A0J5KYG7)
  3-amino-2-oxopropyl phosphate + 1-deoxy-D-xylulose 5-phosphate = pyridoxine 5'-phosphate + phosphate + 2 H2O + H(+) [RHEA:15265]
